LPS lipid A biosynthesis in Aerolutibacter ruishenii

Class: Bacterial outer membrane biogenesis. Proteins placed by automatic annotation (unreviewed entries).

Member: glucosamine-1-phosphate N-acetyltransferase (EC 2.3.1.157); UDP-N-acetylglucosamine diphosphorylase (EC 2.7.7.23). Genes: glmU (IP93_01866, A0A562LRW8)
  alpha-D-glucosamine 1-phosphate + acetyl-CoA = N-acetyl-alpha-D-glucosamine 1-phosphate + CoA + H(+) [RHEA:13725]
  N-acetyl-alpha-D-glucosamine 1-phosphate + UTP + H(+) = UDP-N-acetyl-alpha-D-glucosamine + diphosphate [RHEA:13509]
Member: UDP-3-O-(3-hydroxymyristoyl)glucosamine N-acyltransferase (EC 2.3.1.191). Genes: lpxD (IP93_01677, A0A562LSH4)
  a UDP-3-O-[(3R)-3-hydroxyacyl]-alpha-D-glucosamine + a (3R)-hydroxyacyl-[ACP] = a UDP-2-N,3-O-bis[(3R)-3-hydroxyacyl]-alpha-D-glucosamine + holo-[ACP] + H(+) [RHEA:53836]
Member: lipid-A-disaccharide synthase (EC 2.4.1.182). Genes: lpxB (IP93_01680, A0A562LSI0)
  a lipid X + a UDP-2-N,3-O-bis[(3R)-3-hydroxyacyl]-alpha-D-glucosamine = a lipid A disaccharide + UDP + H(+) [RHEA:67828]
